Organism: Oryza glaberrima
Source: OglaberrimaCyc enzyme list, placed on PMN pathways by enzyme name (computationally predicted pathway/genome database)

Reaction steps:
1. D-glucopyranose + ATP => D-glucopyranose 6-phosphate + ADP + H+ (EC 2.7.1.1, 2.7.1.2)
   enzyme: hexokinase, encoded by ORGLA01G0054400, ORGLA04G0272200, ORGLA08G0070000, ORGLA07G0109200, ORGLA07G0053800, ORGLA01G0372600, ORGLA05G0204400, ORGLA01G0248100, ORGLA05G0122600, ORGLA05G0051300
2. α-D-glucose 6-phosphate <=> β-D-fructofuranose 6-phosphate (EC 5.3.1.9)
   enzyme: glucose-6-phosphate isomerase, encoded by ORGLA03G0329800, ORGLA08G0157900, ORGLA06G0092500
3. L-glutamine + β-D-fructofuranose 6-phosphate <=> L-glutamate + D-glucosamine 6-phosphate (EC 2.6.1.16)
   no enzyme is linked to this step in the database
4. D-glucosamine 6-phosphate + acetyl-CoA => N-acetyl-D-glucosamine 6-phosphate + H+ + coenzyme A (EC 2.3.1.4)
   enzyme: glucosamine-6-phosphate acetyltransferase, encoded by ORGLA09G0113000, ORGLA02G0258200
5. N-acetyl-D-glucosamine 6-phosphate => N-acetyl-α-D-glucosamine 1-phosphate (EC 5.4.2.3)
   enzyme: phosphoacetylglucosamine mutase, encoded by ORGLA07G0052600
6. UTP + N-acetyl-α-D-glucosamine 1-phosphate + H+ => UDP-N-acetyl-α-D-glucosamine + diphosphate (EC 2.7.7.23)
   enzyme: N-acetylglucosamine-1-phosphate uridyltransferase, encoded by ORGLA04G0221900, ORGLA08G0054100

Genes (18): ORGLA01G0054400, ORGLA04G0272200, ORGLA08G0070000, ORGLA07G0109200, ORGLA07G0053800, ORGLA01G0372600, ORGLA05G0204400, ORGLA01G0248100, ORGLA05G0122600, ORGLA05G0051300, ORGLA03G0329800, ORGLA08G0157900, ORGLA06G0092500, ORGLA09G0113000, ORGLA02G0258200, ORGLA07G0052600, ORGLA04G0221900, ORGLA08G0054100

This is the pathway UDP-N-acetyl-D-glucosamine biosynthesis II

Identifier: UDPNACETYLGALSYN-PWY
Synonyms: UDP-N-acetylgalactosamine biosynthesis; hexosamine biosynthetic pathway
Pathway class: UDP-N-acetyl-D-glucosamine Biosynthesis
Evidence in the reference record: computational

Summary (from the reference record of this pathway):
General Information: UDP-N-acetyl-α-D-glucosamine (UDP-GlcNAc) plays an important role in protein and lipid glycosylation in eukaryotes. The glycans on cell surface glycoproteins are instrumental for cell-cell or cell-matrix interactions, although their exact function is poorly understood [PMID 8278542]. Asn (N)-linked glycans (N-glycans) are components of most membrane-associated and secreted proteins in eukaryotic cells. N-glycans are assembled by the initial step of the transfer of a synthesized dolichol-linked oligosaccharide precursor en bloc to a nascent polypeptide chain in the endoplasmic reticulum (see dolichyl-diphosphooligosaccharide biosynthesis) [PMID 17138701]. UDP-GlcNAc also involves the generation of glycosylphosphatidylinositol linkers for anchoring a variety of cell surface molecules to the plasma membrane. Glycosylphosphatidylinositol assembly initiates with the transfer of GlcNAc from UDP-GlcNAc to an L-1-phosphatidyl-inositol (see reaction an L-1-phosphatidyl-inositol + UDP-N-acetyl-α-D-glucosamine = a 6-(N-acetyl-α-D-glucosaminyl)-1-phosphatidyl-1D-myo-inositol + UDP + H+) [PMID 15772281], which is catalyzed by O-linked N-acetylglucosamine transferases (OGTs). OGT activity is required during gametogenesis and embryogenesis [PMID 12136030]. Generation of UDP-GlcNAc is possible by both de novo synthesis (this pathway) and salvage pathways, and the respective enzymes have been identified. In Arabidopsis, enzymes have been predicted to catalyze all the steps of this pathway, but their catalytic activities remain to be ascertained.
